Protoporphyrin-IX biosynthesis in Streptomyces lydicus

Class: Porphyrin-containing compound metabolism. Proteins placed by automatic annotation (unreviewed entries).

Sub-pathway: 5-aminolevulinate from L-glutamyl-tRNA(Glu)
Step 1 of 2: glutamyl-tRNA reductase (EC 1.2.1.70). Genes: hemA (SL103_01505, A0A1D7VED7)
  (S)-4-amino-5-oxopentanoate + tRNA(Glu) + NADP(+) = L-glutamyl-tRNA(Glu) + NADPH + H(+) [RHEA:12344]
Step 2 of 2: glutamate-1-semialdehyde 2,1-aminomutase (EC 5.4.3.8). Genes: hemL (SL103_01610, A0A1D7VEC3)
  (S)-4-amino-5-oxopentanoate = 5-aminolevulinate [RHEA:14265]

Sub-pathway: 5-aminolevulinate from glycine
Step 1 of 1: 5-aminolevulinate synthase (EC 2.3.1.37). Genes: SL103_10720 (A0A1D7VJF8)
  succinyl-CoA + glycine + H(+) = 5-aminolevulinate + CO2 + CoA [RHEA:12921]

Sub-pathway: coproporphyrinogen-III from 5-aminolevulinate
Step 1 of 4: porphobilinogen synthase (EC 4.2.1.24). Genes: SL103_01520 (A0A1D7VEB2)
  2 5-aminolevulinate = porphobilinogen + 2 H2O + H(+) [RHEA:24064]
Step 4 of 4: uroporphyrinogen decarboxylase (EC 4.1.1.37). Genes: hemE (SL103_26145, A0A1D7VRA9)
  uroporphyrinogen III + 4 H(+) = coproporphyrinogen III + 4 CO2 [RHEA:19865]
